# RNA degradation - Paenibacillus azoreducens
KEGG pathway pazr03018
Organism: Paenibacillus azoreducens (Prokaryotes > Bacteria > Bacilli > Paenibacillus)
Projected from a reference pathway through KEGG orthologs, so not all of it need apply to this organism.
Only part of this genome's gene assignments is listed here.
Class: Genetic Information Processing > Folding, sorting and degradation

## Genes
* pfkA (PAJ34TS1_48300): 6-phosphofructokinase 1 [K00850; EC 2.7.1.11]
* pnp (PAJ34TS1_44080): polyribonucleotide nucleotidyltransferase [K00962; EC 2.7.7.8]
* rho (PAJ34TS1_64150): transcription termination factor Rho [K03628]
* groEL (PAJ34TS1_55660): chaperonin GroEL [K04077; EC 5.6.1.7]
